Hydrogen sulfide biosynthesis in Dethiobacter alkaliphilus AHT 1

Class: Sulfur metabolism. Proteins placed by automatic annotation (unreviewed entries).

Sub-pathway: sulfite from sulfate
Step 1 of 3: sulfate adenylyltransferase (EC 2.7.7.4); adenylyl-sulfate kinase (EC 2.7.1.25). Genes: cysC (DealDRAFT_1193, C0GFD4)
  sulfate + ATP + H(+) = adenosine 5'-phosphosulfate + diphosphate [RHEA:18133]
  adenosine 5'-phosphosulfate + ATP = 3'-phosphoadenylyl sulfate + ADP + H(+) [RHEA:24152]
